Organism: Helianthus annuus
Source: SunflowerCyc enzyme list, placed on PMN pathways by enzyme name (computationally predicted pathway/genome database)

Reactions in order:
1. oleoyl-CoA + a glycerolipid <=> a [glycerolipid]-oleate + coenzyme A (EC 2.3.1.23)
   no enzyme is linked to this step in the database
2. a [glycerolipid]-oleate + 2 reduced ferredoxin [iron-sulfur] cluster + dioxygen + 2 H+ => a [glycerolipid]-linoleate + 2 oxidized ferredoxin [iron-sulfur] cluster + 2 H2O (EC 1.14.19.23)
   no enzyme is linked to this step in the database
3. a [glycerolipid]-oleate + 2 ferrocytochrome b5 + dioxygen + 2 H+ => a [glycerolipid]-linoleate + 2 ferricytochrome b5 + 2 H2O (EC 1.14.19.22)
   enzyme: oleoyl-lipid 12-desaturase, encoded by HanXRQChr10g0313741, HanXRQChr07g0199251, HanXRQChr05g0134031, HanXRQChr13g0387011, HanXRQChr13g0390401, HanXRQChr13g0387031, HanXRQChr13g0387021, HanXRQChr12g0367451, HanXRQChr12g0367461, HanXRQChr14g0452931, HanXRQChr01g0009721, HanXRQChr06g0173151, HanXRQChr06g0176251, HanXRQChr06g0175701, HanXRQChr06g0173171
   follows step 1
4. a [glycerolipid]-linoleate + coenzyme A => linoleoyl-CoA + a glycerolipid (EC 2.3.1.23)
   no enzyme is linked to this step in the database
   follows step 2

Genes (15): HanXRQChr10g0313741, HanXRQChr07g0199251, HanXRQChr05g0134031, HanXRQChr13g0387011, HanXRQChr13g0390401, HanXRQChr13g0387031, HanXRQChr13g0387021, HanXRQChr12g0367451, HanXRQChr12g0367461, HanXRQChr14g0452931, HanXRQChr01g0009721, HanXRQChr06g0173151, HanXRQChr06g0176251, HanXRQChr06g0175701, HanXRQChr06g0173171

Pathway name: linoleate biosynthesis I (plants)

Identifier: PWY-5995
Pathway class: Linoleate Biosynthesis
Linked pathways: oleoyl-CoA -> oleate biosynthesis I (plants); a [glycerolipid]-linoleate -> α-linolenate biosynthesis I (plants and red algae)
Evidence in the reference record: curator inference

Summary (from the reference record of this pathway):
Linoleate (18:2) is a polyunsaturated fatty acid that is abundant in many vegetable oils, especially safflower and sunflower oils. It is an essential dietary requirement for all mammals that lack the delta12 desaturase that produces it. Linolenate (18:3), a further desaturated form from linoleate is the precursor of plant hormone jasmonic acids. Linoleate is derived from oleate (18:1). The second double bound was inserted after oleate is attached to lipids (see glycolipid desaturation, phospholipid desaturation). As depicted here, free oleate after released from oleoyl-[acp], is activated as oleoyl-CoA. Oleoyl-CoA is then incorporated into lipids and is further desaturated to linoleoyl groups.
